Organism: Marinobacter vinifirmus. Proteins placed by automatic annotation (unreviewed entries).

Sub-pathway: succinate from succinyl-CoA (ligase route)
Step 1 of 1: succinate--CoA ligase (ADP-forming) (EC 6.2.1.5); succinate--CoA ligase (GDP-forming) (EC 6.2.1.4). Genes: sucD (B9Q17_17760, A0A259W0L0), sucC (B9Q17_17755, A0A7Z1DU76)
  succinate + ATP + CoA = succinyl-CoA + ADP + phosphate [RHEA:17661]
  GTP + succinate + CoA = succinyl-CoA + GDP + phosphate [RHEA:22120]

Sub-pathway: fumarate from succinate (eukaryal route)
Step 1 of 1: succinate dehydrogenase (EC 1.3.5.1). Genes: B9Q17_17730 (A0A7Z1DU90)
  a quinone + succinate = fumarate + a quinol [RHEA:40523]

Sub-pathway: (S)-malate from fumarate
Step 1 of 1: fumarate hydratase (EC 4.2.1.2). Genes: aspA (B9Q17_00790, A0A7Z1DTE9)
  (S)-malate = fumarate + H2O [RHEA:12460]

Sub-pathway: oxaloacetate from (S)-malate (quinone route)
Step 1 of 1: malate dehydrogenase (quinone) (EC 1.1.5.4). Genes: mqo (B9Q17_00825, A0A7Z1DTB0), mqo (B9Q17_18190, A0A7Z1DUD8)
  (S)-malate + a quinone = a quinol + oxaloacetate [RHEA:46012]

Sub-pathway: isocitrate from oxaloacetate
Step 1 of 2: citrate synthase (unknown stereospecificity) (EC 2.3.3.16); citrate (Si)-synthase (EC 2.3.3.1). Genes: B9Q17_17715 (A0A259W0D8)
  oxaloacetate + acetyl-CoA + H2O = citrate + CoA + H(+) [RHEA:16845]
Step 1 of 2: citrate synthase (unknown stereospecificity) (EC 2.3.3.16); citrate (Si)-synthase (EC 2.3.3.1); 2-methylcitrate synthase (EC 2.3.3.5). Genes: B9Q17_03850 (A0A7Z1DWE3)
  oxaloacetate + acetyl-CoA + H2O = citrate + CoA + H(+) [RHEA:16845]
  propanoyl-CoA + oxaloacetate + H2O = (2S,3S)-2-methylcitrate + CoA + H(+) [RHEA:23780]
Step 2 of 2: aconitate hydratase (EC 4.2.1.3). Genes: B9Q17_11315 (A0A7Z1DWU0)
  citrate = D-threo-isocitrate [RHEA:10336]
Step 2 of 2: aconitate hydratase (EC 4.2.1.3); 2-methylisocitrate dehydratase (EC 4.2.1.99). Genes: B9Q17_04720 (A0A259W4C0)
  citrate = D-threo-isocitrate [RHEA:10336]
  (2S,3R)-3-hydroxybutane-1,2,3-tricarboxylate = 2-methyl-cis-aconitate + H2O [RHEA:17941]

Not placed at a step:
Other members. Genes: B9Q17_17725 (A0A7Z1DWC4)

Pathway: tricarboxylic acid cycle (carbohydrate metabolism) in Marinobacter vinifirmus.
